EMBL GEMs Pseudospirillum japonicum DSM 7165: Sulfur metabolism
Organism: Pseudospirillum japonicum DSM 7165
4 reactions and 2 genes.
The model file names no subsystems; reactions are grouped by the subsystem or pathway that their identifiers have in BiGG, VMH, KEGG or MetaCyc, so a group may be only a fragment of its pathway.

- Adenosine 5'-phosphosulfate + Reduced thioredoxin -> AMP + 2 H+ + Sulfite + Oxidized thioredoxin in the cytosol. Adenosine 5'-phosphosulfate reductase; (EC 1.8.4.10), encoded by WP_093309942.1.
- 2 Reduced glutathione + Thiosulfate <-> Oxidized glutathione + Hydrogen sulfide + Sulfite in the cytosol. Thiosulfate Reductase (EC 2.8.1.3), no gene assigned.
- Reduced FMN + O2 + Taurine -> Aminoacetaldehyde + FMN + H+ + H2O + Sulfite in the cytosol. FMNH2 dependent monooxygenase, no gene assigned.
- Aminoacetaldehyde + H2O + NAD+ -> Glycine + 2 H+ + NADH in the cytosol. Aminoacetaldehyde oxidation, encoded by WP_093308809.1.

Genes: WP_093308809.1, WP_093309942.1